Isoleucine, leucine, valine biosynthesis in Roseobacter litoralis Och 149

Genome GCF_000154785.2 (Alphaproteobacteria); 11 of 11 orthologous groups present.

- IlvA, Threonine deaminase (COG1171; EC 4.3.1.19): RLO149_RS02475 (WP_013960471.1, 327 aa), RLO149_RS07480 (WP_013961474.1, 323 aa), RLO149_RS12970 (WP_013962548.1, 346 aa), RLO149_RS15785 (WP_013963106.1, 324 aa), RLO149_RS20300 (WP_013963959.1, 410 aa)
  L-threonine = 2-oxobutanoate + NH4(+)
- IlvB, Acetolactate synthase large subunit (COG0028; EC 2.2.1.6): RLO149_RS00555 (WP_013960090.1, 543 aa), RLO149_RS00900 (WP_013960162.1, 592 aa), RLO149_RS03110 (WP_013960601.1, 184 aa), RLO149_RS03860 (WP_013960752.1, 593 aa), RLO149_RS05000 (WP_013960986.1, 530 aa), RLO149_RS07900 (WP_013961554.1, 583 aa), RLO149_RS14775 (WP_044025370.1, 541 aa)
  2 pyruvate + H(+) = (2S)-2-acetolactate + CO2
- IlvH, Acetolactate synthase small subunit (COG0440; EC 2.2.1.6): RLO149_RS07890 (WP_013961553.1, 186 aa)
  2 pyruvate + H(+) = (2S)-2-acetolactate + CO2
- IlvC, Ketol-acid reductoisomerase (COG0059; EC 1.1.1.86): RLO149_RS05055 (WP_011568179.1, 340 aa)
  (1) (2R)-2,3-dihydroxy-3-methylbutanoate + NADP(+) = (2S)-2-acetolactate + NADPH + H(+). (2) (2R,3R)-2,3-dihydroxy-3-methylpentanoate + NADP(+) = (S)-2-ethyl-2-hydroxy-3-oxobutanoate + NADPH + H(+)
- IlvD, Dihydroxyacid dehydratase (COG0129; EC 4.2.1.9): RLO149_RS03685 (WP_013960717.1, 577 aa), RLO149_RS07560 (WP_013961490.1, 601 aa), RLO149_RS10660 (WP_013962097.1, 580 aa), RLO149_RS18700 (WP_013963642.1, 599 aa), RLO149_RS20650 (WP_013964029.1, 587 aa)
  (2R)-2,3-dihydroxy-3-methylbutanoate = 3-methyl-2-oxobutanoate + H2O
- LeuA, Isopropylmalate synthase (COG0119; EC 2.3.3.13): RLO149_RS11685 (WP_013962300.1, 539 aa), RLO149_RS12210 (WP_013962401.1, 290 aa), RLO149_RS17350 (WP_044025410.1, 522 aa)
  3-methyl-2-oxobutanoate + acetyl-CoA + H2O = (2S)-2-isopropylmalate + CoA + H(+)
- LeuC, 3-isopropylmalate dehydratase large subunit (COG0065; EC 4.2.1.33): RLO149_RS00385 (WP_013960055.1, 468 aa)
  (2R,3S)-3-isopropylmalate = (2S)-2-isopropylmalate
- LeuD, 3-isopropylmalate dehydratase small subunit (COG0066; EC 4.2.1.33): RLO149_RS00095 (WP_013959998.1, 201 aa)
  (2R,3S)-3-isopropylmalate = (2S)-2-isopropylmalate
- IlvE, Branched-chain amino acid aminotransferase (COG0115; EC 2.6.1.42): RLO149_RS00955 (WP_013960172.1, 312 aa), RLO149_RS01025 (WP_013960185.1, 288 aa), RLO149_RS11140 (WP_013962192.1, 304 aa), RLO149_RS14860 (WP_013962921.1, 288 aa), RLO149_RS19655 (WP_013963828.1, 289 aa)
  L-leucine + 2-oxoglutarate = 4-methyl-2-oxopentanoate + L-glutamate
- AspB, Alanine aminotransferase (COG0436; EC 2.6.1.2): RLO149_RS02660 (WP_013960508.1, 400 aa), RLO149_RS07845 (WP_013961544.1, 380 aa), RLO149_RS11695 (WP_013962302.1, 396 aa), RLO149_RS11760 (WP_013962315.1, 389 aa), RLO149_RS14020 (WP_013962756.1, 385 aa), RLO149_RS19035 (WP_044025754.1, 392 aa)
  L-alanine + 2-oxoglutarate = pyruvate + L-glutamate
- TyrB, Aromatic amino acid transferase (COG1448; EC 2.6.1.57): RLO149_RS00695 (WP_013960122.1, 394 aa)
  an aromatic L-alpha-amino acid + 2-oxoglutarate = an aromatic oxo-acid + L-glutamate
